L-arginine biosynthesis in Thermococcus kodakarensis KOD1

Class: Amino-acid biosynthesis. Proteins placed by automatic annotation (unreviewed entries).

Member: [amino-group carrier protein]-L-2-aminoadipate 6-kinase (EC 2.7.2.17); [amino-group carrier protein]-L-glutamate 6-kinase (EC 2.7.2.19). Genes: lysZ (TK0276, Q5JFW2)
  [amino-group carrier protein]-C-terminal-N-(1,4-dicarboxybutan-1-yl)-L-glutamine + ATP = [amino-group carrier protein]-C-terminal-N-(1-carboxy-5-phosphooxy-5-oxopentan-1-yl)-L-glutamine + ADP [RHEA:41944]
  [amino-group carrier protein]-C-terminal-gamma-(L-glutamyl)-L-glutamate + ATP = [amino-group carrier protein]-C-terminal-gamma-(5-phospho-L-glutamyl)-L-glutamate + ADP [RHEA:52632]
